Tetrahydrofolate interconversion in Vigna radiata var. radiata

Class: One-carbon metabolism. Proteins placed by automatic annotation (unreviewed entries).

Member: glycine hydroxymethyltransferase (EC 2.1.2.1). Genes: LOC106757830 (A0A1S3TQZ1), LOC106759830 (A0A1S3TY21), LOC106764877 (A0A1S3UFJ9), LOC106775890 (A0A1S3VK70), LOC106775880 (A0A1S3VKH8), LOC106778215 (A0A1S3VTY5), LOC106778304 (A0A1S3VU72)
  (6R)-5,10-methylene-5,6,7,8-tetrahydrofolate + glycine + H2O = (6S)-5,6,7,8-tetrahydrofolate + L-serine [RHEA:15481]
Member: methylenetetrahydrofolate reductase (NADH) (EC 1.5.1.54); methylenetetrahydrofolate reductase [NAD(P)H] (EC 1.5.1.20). Genes: LOC106764957 (A0A1S3UFT8), LOC106770397 (A0A1S3V037), LOC106772224 (A0A1S3V6X9)
  (6S)-5-methyl-5,6,7,8-tetrahydrofolate + NAD(+) = (6R)-5,10-methylene-5,6,7,8-tetrahydrofolate + NADH + H(+) [RHEA:19821]
Member: formate--tetrahydrofolate ligase (EC 6.3.4.3). Genes: LOC106772396 (A0A1S3V7U1)
  (6S)-5,6,7,8-tetrahydrofolate + formate + ATP = (6R)-10-formyltetrahydrofolate + ADP + phosphate [RHEA:20221]
